Pathway: ABC transporters - Corynebacterium zhongnanshanii
KEGG pathway czo02010
Organism: Corynebacterium zhongnanshanii (Prokaryotes > Bacteria > Actinomycetota > Corynebacterium)
Derived from the reference map by orthology, which does not show that the pathway is active here.
Class: Environmental Information Processing > Membrane transport

## Interactions and regulation (reference wiring, genes placed by orthology)
Key: -> activation, -| inhibition, => induced expression, =| repressed expression, --- binding, -+- dissociation, ..> indirect effect, -/- lost interaction, ... state change.
Orthophosphate is linked to the complex of IAU67_01880 [pstB] + pstA + pstC + pstS (relation type not given)
Lipopolysaccharide is linked to the complex of IAU67_00365 [wzt] + IAU67_00370 [wzm] (relation type not given)
Teichoic acid is linked to the complex of IAU67_00925 [tagH] + IAU67_00930 [tagG] (relation type not given)
Taurine is linked to the complex of IAU67_00040 [tauC] + IAU67_00045 [tauA] (relation type not given)
Alkanesulfonate is linked to IAU67_00050 [ssuB] (relation type not given)
Hemine is linked to the complex of IAU67_05325 [hrtA] + IAU67_05320 [hrtB] (relation type not given)
Molybdate is linked to the complex of IAU67_06575 [modC] + modA (relation type not given)
L-Glutamate is linked to the complex of IAU67_02985 [gluA] + IAU67_03000 [gluD] + IAU67_02995 [gluC] + IAU67_02990 [gluB] (relation type not given)
Maltose/Maltodextrin is linked to ugpC (relation type not given)
Galactose oligosaccharide/Cyclomaltodextrin/Maltodextrin is linked to ugpC (relation type not given)
Melibiose/Raffinose/Isomaltotriose is linked to ugpC (relation type not given)
Mannitol/D-Sorbitol is linked to ugpC (relation type not given)
D-Methionine is linked to the complex of IAU67_07740 [metN] + IAU67_07745 [metI] + IAU67_07735 [metQ] (relation type not given)
Sucrose/Maltose/alpha,alpha-Trehalose is linked to ugpC (relation type not given)
alpha,alpha-Trehalose/Maltose is linked to the complex of IAU67_07505 [thuG] + IAU67_07500 [thuF] + IAU67_07495 [thuE] (relation type not given)
Cellobiose is linked to ugpC (relation type not given)
alpha-1,5-L-Arabinobiose/alpha-1,5-L-Arabinotriose/alpha-1,5-L-Arabinotetraose is linked to ugpC (relation type not given)
Chitobiose is linked to ugpC (relation type not given)
Manganese is linked to the complex of IAU67_06710 [mntB] + IAU67_06700 [mntC] (relation type not given)
Coelichelin/Fe-enterobactin is linked to the complex of fepB/IAU67_05995 [fagD]/IAU67_08110 [fagD] + IAU67_08105 [fepD]/IAU67_09610 [fepD] + IAU67_08095 [fepC]/IAU67_09600 [fepC] + IAU67_08100 [fepG]/IAU67_09605 [fepG] (relation type not given)
D-Glucose/D-Mannose is linked to ugpC (relation type not given)
Fe2+/Manganese is linked to IAU67_06705 [sitB] (relation type not given)
Biotin is linked to the complex of IAU67_05125 [bioN] + IAU67_05120 [bioM] + IAU67_05115 [bioY] (relation type not given)
Biotin is linked to the complex of IAU67_01225 [ecfT]/IAU67_06815 [ecfT] + IAU67_05115 [bioY] (relation type not given)

## Genes
IAU67_00045: ABC transporter substrate-binding protein [K15551]
IAU67_00040: ABC transporter permease [K15552]
IAU67_00050: ABC transporter ATP-binding protein [K15555; EC 7.6.2.14]
modA (IAU67_06570): molybdate ABC transporter substrate-binding protein [K02020]
IAU67_06575: ATP-binding cassette domain-containing protein [K02017; EC 7.3.2.5]
ugpC (IAU67_07490): sn-glycerol-3-phosphate ABC transporter ATP-binding protein UgpC [K10112; EC 7.5.2.-]
IAU67_07495: ABC transporter substrate-binding protein [K10236]
IAU67_07500: sugar ABC transporter permease [K10237]
IAU67_07505: carbohydrate ABC transporter permease [K10238]
pstS (IAU67_01865): phosphate ABC transporter substrate-binding protein PstS [K02040]
pstC (IAU67_01870): phosphate ABC transporter permease subunit PstC [K02037]
pstA (IAU67_01875): phosphate ABC transporter permease PstA [K02038]
IAU67_01880: phosphate ABC transporter ATP-binding protein [K02036; EC 7.3.2.1]
IAU67_02990: transporter substrate-binding domain-containing protein [K10005]
IAU67_02995: amino acid ABC transporter permease [K10006]
IAU67_03000: amino acid ABC transporter permease [K10007]
IAU67_02985: amino acid ABC transporter ATP-binding protein [K10008; EC 7.4.2.1]
IAU67_07735: methionine ABC transporter substrate-binding protein [K02073]
IAU67_07745: ABC transporter permease [K02072]
IAU67_07740: methionine ABC transporter ATP-binding protein [K02071]
fepB (IAU67_09595): Fe2+-enterobactin ABC transporter substrate-binding protein [K23185]
IAU67_05995: iron-siderophore ABC transporter substrate-binding protein [K25286]
IAU67_08110: iron-siderophore ABC transporter substrate-binding protein [K25286]
IAU67_08105: iron ABC transporter permease [K23186]
IAU67_09610: iron chelate uptake ABC transporter family permease subunit [K23186]
IAU67_08100: iron chelate uptake ABC transporter family permease subunit [K23187]
IAU67_09605: iron chelate uptake ABC transporter family permease subunit [K23187]
IAU67_08095: ABC transporter ATP-binding protein [K23188; EC 7.2.2.17, 7.2.2.-]
IAU67_09600: ABC transporter ATP-binding protein [K23188; EC 7.2.2.17, 7.2.2.-]
IAU67_06700: zinc ABC transporter substrate-binding protein [K11601]
IAU67_06710: metal ABC transporter permease [K11602]
IAU67_06705: metal ABC transporter ATP-binding protein [K11607]
IAU67_05115: biotin transporter BioY [K03523]
IAU67_05125: energy-coupling factor transporter transmembrane protein EcfT [K16783]
IAU67_05120: ABC transporter ATP-binding protein [K16784; EC 7.6.2.-]
IAU67_01225: energy-coupling factor transporter transmembrane protein EcfT [K16785]
IAU67_06815: energy-coupling factor transporter transmembrane protein EcfT [K16785]
IAU67_00370: ABC transporter permease [K09690]
IAU67_00365: ABC transporter ATP-binding protein [K09691; EC 7.5.2.14]
IAU67_00930: ABC transporter permease [K09692]
IAU67_00925: ABC transporter ATP-binding protein [K09693; EC 7.5.2.4]
IAU67_05320: ABC transporter permease [K09813]
IAU67_05325: ABC transporter ATP-binding protein [K09814; EC 7.6.2.-]
IAU67_02250: ABC transporter permease [K09811]
ftsE (IAU67_02245): cell division ATP-binding protein FtsE [K09812]
IAU67_06805: ABC transporter ATP-binding protein [K14698; EC 7.-.-.-]
IAU67_06800: ABC transporter ATP-binding protein [K14699; EC 7.-.-.-]
